MapMan bin: Clade-specific metabolism > Brassicaceae > glucosinolate biosynthesis > methylthioalkylmalate isomerase heterodimer
Species: Glycine max
Database: MapMan bin assignment (MapMan store resource 533)
Identifier: 30.1.1.3
Parent bin: Clade-specific metabolism > Brassicaceae > glucosinolate biosynthesis
Child terms with annotated genes: Clade-specific metabolism > Brassicaceae > glucosinolate biosynthesis > methylthioalkylmalate isomerase heterodimer > large subunit (3); Clade-specific metabolism > Brassicaceae > glucosinolate biosynthesis > methylthioalkylmalate isomerase heterodimer > small subunit (3)

Clade-specific metabolism > Brassicaceae > glucosinolate biosynthesis > methylthioalkylmalate isomerase heterodimer > large subunit (3):
glyma.17g256100, LOC100787098, LOC100811656

Clade-specific metabolism > Brassicaceae > glucosinolate biosynthesis > methylthioalkylmalate isomerase heterodimer > small subunit (3):
- LOC100809737 (3-isopropylmalate dehydratase small subunit 1)
- LOC100782688 (3-isopropylmalate dehydratase small subunit 1)
- glyma.12g176600
